Organism: Carpinus fangiana
Source: MapMan bin assignment (PLAZA 5.0)

Genes assigned to this bin (1):
- Cfa003647

MapMan bin: Coenzyme metabolism > iron-sulfur cluster assembly machinery > cytosolic CIA system > transfer phase > assembly factor (MMS19)
Identifier: 7.11.3.2.3
Parent bin: Coenzyme metabolism > iron-sulfur cluster assembly machinery > cytosolic CIA system > transfer phase
